Protein homeostasis > ubiquitin-proteasome system > ubiquitin-fold protein conjugation > ubiquitin conjugation (ubiquitylation) > polyubiquitination
Dioscorea dumetorum, MapMan bin assignment (PLAZA 5.0)

Identifier: 19.2.2.1.5
Parent bin: Protein homeostasis > ubiquitin-proteasome system > ubiquitin-fold protein conjugation > ubiquitin conjugation (ubiquitylation)
Child terms with annotated genes: Protein homeostasis > ubiquitin-proteasome system > ubiquitin-fold protein conjugation > ubiquitin conjugation (ubiquitylation) > polyubiquitination > Ubc13-Uev1 conjugating E2 complex (7); Protein homeostasis > ubiquitin-proteasome system > ubiquitin-fold protein conjugation > ubiquitin conjugation (ubiquitylation) > polyubiquitination > ligating E3 protein (RGLG) (8)

Protein homeostasis > ubiquitin-proteasome system > ubiquitin-fold protein conjugation > ubiquitin conjugation (ubiquitylation) > polyubiquitination > Ubc13-Uev1 conjugating E2 complex (7):
DDU049G0192, DDU059G0017, DDU256G0076, DDU266G0001, DDU273G0126, DDU550G0471, DDU556G0695

Protein homeostasis > ubiquitin-proteasome system > ubiquitin-fold protein conjugation > ubiquitin conjugation (ubiquitylation) > polyubiquitination > ligating E3 protein (RGLG) (8):
- DDU360G0013
- DDU274G0499
- DDU708G0007
- DDU742G0005
- DDU049G0465
- DDU556G1419
- DDU463G0015
- DDU556G0533
